A KEGG organism pathway
Organism: Paramecium tetraurelia (Eukaryotes > Protists > Alveolates > Ciliates)
Derived from the reference map by orthology, which does not show that the pathway is active here.

Reaction sequence 1:
1) L-Tyrosine <=> 3-(4-Hydroxyphenyl)pyruvate. L-Tyrosine + 2-Oxoglutarate <=> 3-(4-Hydroxyphenyl)pyruvate + L-Glutamate (R00734, EC 2.6.1.1, 2.6.1.5). Catalysed by tyrosine aminotransferase: GSPATT00000348001, GSPATT00003669001, GSPATT00006392001, GSPATT00009705001, PTMB.175c; aspartate aminotransferase, cytoplasmic: GSPATT00023219001, GSPATT00023966001; aspartate aminotransferase, mitochondrial: GSPATT00006416001, GSPATT00009723001, GSPATT00011187001, GSPATT00011477001.
2) 3-(4-Hydroxyphenyl)pyruvate => Homogentisate. 3-(4-Hydroxyphenyl)pyruvate + Oxygen <=> Homogentisate + CO2 (R02521, EC 1.13.11.27). Catalysed by 4-hydroxyphenylpyruvate dioxygenase: GSPATT00000389001, GSPATT00003696001, PTMB.142c.
3) Homogentisate => 4-Maleylacetoacetate. Homogentisate + Oxygen <=> 4-Maleylacetoacetate (R02519, EC 1.13.11.5). Catalysed by homogentisate 1,2-dioxygenase: GSPATT00008167001, GSPATT00011843001.
4) 4-Maleylacetoacetate <=> 4-Fumarylacetoacetate (R03181, EC 5.2.1.2). Catalysed by maleylacetoacetate isomerase: GSPATT00018229001, GSPATT00025070001, GSPATT00036218001.
5) 4-Fumarylacetoacetate => Acetoacetate + Fumarate. Acetoacetate + Fumarate <=> 4-Fumarylacetoacetate + H2O (R01364, EC 3.7.1.2). Catalysed by fumarylacetoacetase: GSPATT00022695001, GSPATT00029655001.

Further reactions:
  3,4-Dihydroxy-L-phenylalanine => Dopamine. 3,4-Dihydroxy-L-phenylalanine <=> Dopamine + CO2 (R02080, EC 4.1.1.28). Catalysed by aromatic-L-amino-acid/L-tryptophan decarboxylase: GSPATT00035189001.
  L-Tyrosine => Tyramine. L-Tyrosine <=> Tyramine + CO2 (R00736, EC 4.1.1.28). Catalysed by aromatic-L-amino-acid/L-tryptophan decarboxylase: GSPATT00035189001.
  3-Fumarylpyruvate => Pyruvate + Fumarate. 3-Fumarylpyruvate + H2O <=> Fumarate + Pyruvate (R01085, EC 3.7.1.5). Catalysed by acylpyruvate hydrolase: GSPATT00005158001, GSPATT00009255001.

This pathway is Tyrosine metabolism - Paramecium tetraurelia.
KEGG pathway ptm00350
Class: Metabolism > Amino acid metabolism

Modules complete in this genome:
  Tyrosine degradation, tyrosine => homogentisate (M00044)
